Phenylalanine, tyrosine and tryptophan biosynthesis - Streptomyces explomaris
KEGG pathway sexp00400
Organism: Streptomyces explomaris (Prokaryotes > Bacteria > Actinomycetota > Streptomyces)
Projected from a reference pathway through KEGG orthologs, so not all of it need apply to this organism.
Only part of this genome's gene assignments is listed here.
Class: Metabolism > Amino acid metabolism

## Phenylalanine biosynthesis, chorismate => phenylpyruvate => phenylalanine (module M00024, partly present)
(1) Chorismate <=> Prephenate (R01715, EC 5.4.99.5). Catalysed by chorismate mutase: aroH (SLV14_006158).
(2) Prephenate => Phenylpyruvate. Prephenate <=> Phenylpyruvate + H2O + CO2 (R01373, EC 4.2.1.51). Catalysed by prephenate dehydratase: pheA (SLV14_003936).
(3) Phenylpyruvate <=> L-Phenylalanine. L-Phenylalanine + 2-Oxoglutarate <=> Phenylpyruvate + L-Glutamate (R00694, EC 2.6.1.1). Catalysed by aspartate aminotransferase: SLV14_004515.

## Further reactions
- 2-Dehydro-3-deoxy-D-arabino-heptonate 7-phosphate => 3-Dehydroquinate. 2-Dehydro-3-deoxy-D-arabino-heptonate 7-phosphate <=> 3-Dehydroquinate + Orthophosphate (R03083, EC 4.2.3.4). Catalysed by 3-dehydroquinate synthase: aroB (SLV14_006515).
- 3-Dehydroquinate <=> 3-Dehydroshikimate. 3-Dehydroquinate <=> 3-Dehydroshikimate + H2O (R03084, EC 4.2.1.10). Catalysed by 3-dehydroquinate dehydratase II: aroQ (SLV14_006516).
- Shikimate 3-phosphate <=> 5-O-(1-Carboxyvinyl)-3-phosphoshikimate. Phosphoenolpyruvate + Shikimate 3-phosphate <=> Orthophosphate + 5-O-(1-Carboxyvinyl)-3-phosphoshikimate (R03460, EC 2.5.1.19). Catalysed by 3-phosphoshikimate 1-carboxyvinyltransferase: aroA (SLV14_002610).
- 5-O-(1-Carboxyvinyl)-3-phosphoshikimate => Chorismate. 5-O-(1-Carboxyvinyl)-3-phosphoshikimate <=> Chorismate + Orthophosphate (R01714, EC 4.2.3.5). Catalysed by chorismate synthase: aroC (SLV14_006513).
- Chorismate => Anthranilate. Chorismate + Ammonia <=> Anthranilate + Pyruvate + H2O (R00985, EC 4.1.3.27). Catalysed by anthranilate synthase component I: SLV14_005890.
- Chorismate => Anthranilate. Chorismate + L-Glutamine <=> Anthranilate + Pyruvate + L-Glutamate (R00986, EC 4.1.3.27). Catalysed by anthranilate synthase component I: SLV14_005890.
- Indoleglycerol phosphate <=> L-Tryptophan. L-Serine + Indoleglycerol phosphate <=> L-Tryptophan + D-Glyceraldehyde 3-phosphate + H2O (R02722, EC 4.2.1.20). Catalysed by tryptophan synthase alpha chain: trpA (SLV14_005896).
- 3-(4-Hydroxyphenyl)pyruvate <=> L-Tyrosine. L-Tyrosine + 2-Oxoglutarate <=> 3-(4-Hydroxyphenyl)pyruvate + L-Glutamate (R00734, EC 2.6.1.1). Catalysed by aspartate aminotransferase: SLV14_004515.
- L-Arogenate => L-Phenylalanine. L-Arogenate <=> L-Phenylalanine + H2O + CO2 (R00691, EC 4.2.1.51). Catalysed by prephenate dehydratase: pheA.
- Indoleglycerol phosphate <=> Indole. Indoleglycerol phosphate <=> Indole + D-Glyceraldehyde 3-phosphate (R02340, EC 4.2.1.20). Catalysed by tryptophan synthase alpha chain: trpA.
- Indole => L-Tryptophan. L-Serine + Indole <=> L-Tryptophan + H2O (R00674, EC 4.2.1.20). Catalysed by tryptophan synthase alpha chain: trpA.
